ECM-receptor interaction - Vidua macroura (Pin-tailed whydah)
KEGG pathway vmc04512
Organism: Vidua macroura (Pin-tailed whydah) (Eukaryotes > Animals > Birds > Passeriformes)
Genes are placed on KEGG's reference pathway by orthology. The organism may not use every step.
Only part of this genome's gene assignments is listed here.
Class: Environmental Information Processing > Signaling molecules and interaction

The extracellular matrix (ECM) consists of a complex mixture of structural and functional macromolecules and serves an important role in tissue and organ morphogenesis and in the maintenance of cell and tissue structure and function. Specific interactions between cells and the ECM are mediated by transmembrane molecules, mainly integrins and perhaps also proteoglycans, CD36, or other cell-surface-associated components. These interactions lead to a direct or indirect control of cellular activities such as adhesion, migration, differentiation, proliferation, and apoptosis. In addition, integrins function as mechanoreceptors and provide a force-transmitting physical link between the ECM and the cytoskeleton. Integrins are a family of glycosylated, heterodimeric transmembrane adhesion receptors that consist of noncovalently bound alpha- and beta-subunits.

Interactions and regulation (reference wiring, genes placed by orthology)
COL1A2 group (COL1A2, COL1A1, COL4A4, COL4A3, COL4A5, COL4A6, COL4A2, COL4A1, COL6A1, COL6A2, COL6A3, COL9A1, COL9A3, COL9A2, 128821123 [COL2A]) activates the complex of ITGB1 + ITGA1.
LAMC1 group (LAMC1, LAMB1, LAMA2, LAMA1, LAMA3, LAMA5, LAMA4, LAMB2, LAMB3, LAMB4, LAMC2, LAMC3, 128814056 [LAMB2]) activates the complex of ITGB1 + ITGA1.
COL1A2 group activates the complex of ITGA2 + ITGB1.
LAMC1 group activates the complex of ITGA2 + ITGB1.
FN1 activates the complex of ITGA8 + ITGB1.
VTN activates the complex of ITGA8 + ITGB1.
TNR/TNC activates the complex of ITGA8 + ITGB1.
The complex of NPNT + FREM2/FREM1 + FRAS1 activates the complex of ITGA8 + ITGB1.
VTN activates the complex of ITGAV + ITGB3.
FN1 activates the complex of ITGAV + ITGB3.
VWF activates the complex of ITGAV + ITGB3.
SPP1 activates the complex of ITGAV + ITGB3.
IBSP activates the complex of ITGAV + ITGB3.
128806397 [DMP1] activates the complex of ITGAV + ITGB3.
COL1A2 group activates SDC1/SDC4.
FN1 activates SDC1/SDC4.
CHAD activates the complex of ITGA2 + ITGB1.
LAMC1 group activates the complex of ITGA3 + ITGB1.
RELN activates the complex of ITGA3 + ITGB1.
THBS1 activates the complex of ITGA3 + ITGB1.
COL1A2 group activates the complex of ITGA3 + ITGB1.
TNR/TNC activates the complex of ITGA9 + ITGB1.
SPP1 activates the complex of ITGA9 + ITGB1.
COL1A2 group activates the complex of ITGA9 + ITGB1.
LAMC1 group activates the complex of ITGA9 + ITGB1.
TNR/TNC activates the complex of ITGAV + ITGB3.
THBS1 activates the complex of ITGAV + ITGB3.
VTN activates the complex of ITGA2B + ITGB3.
FN1 activates the complex of ITGA2B + ITGB3.
VWF activates the complex of ITGA2B + ITGB3.
THBS1 activates the complex of ITGA2B + ITGB3.
THBS1 activates SDC1/SDC4.
TNR/TNC activates SDC1/SDC4.
LAMC1 group activates SV2B/SV2A/SV2C.
FN1 activates the complex of ITGA3 + ITGB1.
FN1 activates the complex of ITGA4 + ITGB1.
SPP1 activates the complex of ITGA4 + ITGB1.
COL1A2 group activates the complex of ITGA10 + ITGB1.
COL1A2 group activates the complex of ITGA11 + ITGB1.
FN1 activates the complex of ITGAV + ITGB1.
VTN activates the complex of ITGAV + ITGB5.
IBSP activates the complex of ITGAV + ITGB5.
SPP1 activates the complex of ITGAV + ITGB5.
FN1 activates the complex of ITGB6 + ITGAV.
THBS1 activates CD36.
VWF activates the complex of GP9 + GP1BB + 128819285 [GP1BA] + 128811959 [GP5].
FN1 activates ITGB1.
LAMC1 group activates the complex of ITGA6 + ITGB1.
SPP1 activates the complex of ITGAV + ITGB1.
VTN activates the complex of ITGAV + ITGB1.
TNR/TNC activates the complex of ITGB6 + ITGAV.
COL1A2 group activates the complex of ITGB8 + ITGAV.
FN1 activates the complex of ITGB8 + ITGAV.
LAMC1 group activates the complex of ITGB8 + ITGAV.
THBS1 activates CD47.
LAMC1 group activates ITGB1.
FN1 activates ITGA4.
VTN activates the complex of ITGB8 + ITGAV.
LAMC1 group activates the complex of ITGB4 + ITGA6.
HMMR is linked to Hyaluronic acid via Hyaluronic acid.

Genes
VWF (128807620): von Willebrand factor [K03900]
LAMC1 (128811223): laminin, gamma 1 [K05635]
LAMB1 (128807502): laminin, beta 1 [K05636]
LAMA2 (128804946): laminin, alpha 1/2 [K05637]
LAMA1 (128807095): laminin, alpha 1/2 [K05637]
FN1 (128810380): fibronectin 1 [K05717]
ITGB1 (128812162): integrin beta 1 [K05719]
COL1A2 (128815897): collagen type I alpha [K06236]
COL1A1 (128819766): collagen type I alpha [K06236]
COL4A4 (128812055): collagen type IV alpha [K06237]
COL4A3 (128812094): collagen type IV alpha [K06237]
COL4A5 (128814394): collagen type IV alpha [K06237]
COL4A6 (128814604): collagen type IV alpha [K06237]
COL4A2 (128822582): collagen type IV alpha [K06237]
COL4A1 (128822589): collagen type IV alpha [K06237]
COL6A1 (128809730): collagen type VI alpha [K06238]
COL6A2 (128809731): collagen type VI alpha [K06238]
COL6A3 (128810156): collagen type VI alpha [K06238]
LAMA3 (128811673): laminin, alpha 3/5 [K06240]
LAMA5 (128816074): laminin, alpha 3/5 [K06240]
LAMA4 (128805389): laminin, alpha 4 [K06241]
LAMB2 (128813993): laminin, beta 2 [K06243]
128814056: laminin, beta 2 [K06243]
LAMB3 (128818660): laminin, beta 3 [K06244]
LAMB4 (128807394): laminin, beta 4 [K06245]
LAMC2 (128811224): laminin, gamma 2 [K06246]
LAMC3 (128817815): laminin, gamma 3 [K06247]
CHAD (128816857): chondroadherin [K06248]
RELN (128807403): reelin [K06249; EC 3.4.21.-]
SPP1 (128806305): secreted phosphoprotein 1 [K06250]
VTN (128817390): vitronectin [K06251]
TNR (128811299): tenascin [K06252]
TNC (128817517): tenascin [K06252]
IBSP (128806269): integrin binding sialoprotein [K06253]
HSPG2 (128818302): basement membrane-specific heparan sulfate proteoglycan core protein [K06255]
SDC1 (128805751): syndecan 1 [K06257]
SV2B (128813487): MFS transporter, VNT family, synaptic vesicle glycoprotein 2 [K06258]
SV2A (128820246): MFS transporter, VNT family, synaptic vesicle glycoprotein 2 [K06258]
SV2C (128821834): MFS transporter, VNT family, synaptic vesicle glycoprotein 2 [K06258]
CD36 (128807812): CD36 antigen [K06259]
128811959: platelet glycoprotein V [K06260]
128819285: platelet glycoprotein Ib alpha chain [K06261]
GP1BB (128816241): platelet glycoprotein Ib beta chain [K06262]
GP9 (128813925): platelet glycoprotein IX [K06263]
CD47 (128820928): CD47 antigen (Rh-related antigen, integrin-associated signal transducer) [K06266]
HMMR (128814841): hyaluronan-mediated motility receptor [K06267]
ITGA2B (128819790): integrin alpha 2B [K06476]
ITGA1 (128822146): integrin alpha 1 [K06480]
ITGA2 (128822147): integrin alpha 2 [K06481]
ITGA3 (128819964): integrin alpha 3 [K06482]
ITGA4 (128809993): integrin alpha 4 [K06483]
ITGA6 (128810015): integrin alpha 6 [K06485]
ITGAV (128809877): integrin alpha V [K06487]
ITGB3 (128819824): integrin beta 3 [K06493]
ITGB4 (128816951): integrin beta 4 [K06525]
ITGA8 (128813683): integrin alpha 8 [K06584]
ITGA9 (128820347): integrin alpha 9 [K06585]
ITGA10 (128820449): integrin alpha 10 [K06586]
ITGA11 (128813466): integrin alpha 11 [K06587]
ITGB5 (128810199): integrin beta 5 [K06588]
ITGB6 (128809802): integrin beta 6 [K06589]
ITGB8 (128805942): integrin beta 8 [K06591]
NPNT (128806848): nephronectin [K06824]
COL9A1 (128804904): collagen type IX alpha [K08131]
COL9A3 (128815780): collagen type IX alpha [K08131]
COL9A2 (128818890): collagen type IX alpha [K08131]
SDC4 (128816022): syndecan 4 [K16338]
THBS1 (128808689): thrombospondin 1 [K16857]
128821123: collagen type II alpha [K19719]
128806397: dentin matrix acidic phosphoprotein 1 [K23328]
FRAS1 (128806167): extracelluar matrix protein FRAS1 [K23379]
FREM2 (128804215): FRAS1-related extracelluar matrix protein 1/2 [K23380]
FREM1 (128822244): FRAS1-related extracelluar matrix protein 1/2 [K23380]
